EMBL GEMs Magnetospirillum moscoviense BB 1: Pyrimidine metabolism
Organism: Magnetospirillum moscoviense BB 1
3 reactions and 3 genes.
The model file names no subsystems; reactions are grouped by the subsystem or pathway that their identifiers have in BiGG, VMH, KEGG or MetaCyc, so a group may be only a fragment of its pathway.

reaction | equation | compartment | EC | gene rule | PMID
DCTPD2: DCTP deaminase | CTP + H+ + H2O -> Ammonium + UTP | cytosol | 3.5.4.13 | WP_068499750.1 | -
NTP7: Nucleoside-triphosphatase (UTP) | H2O + UTP -> H+ + Phosphate + UDP | cytosol | 3.6.1.5 | WP_068504042.1 | -
TMDS3: Thymidylate synthase (FAD dependent) | DUMP + H+ + 5,10-Methylenetetrahydrofolate + NADPH -> DTMP + NADP+ + 5,6,7,8-Tetrahydrofolate | cytosol | 2.1.1.148 | WP_068497057.1 | -

Genes: WP_068499750.1, WP_068504042.1, WP_068497057.1